Organism: Solanum tuberosum
Source: MapMan bin assignment (Mercator4 v7, UniTato)

Genes assigned to this bin (1):
- Soltu.DM.07G027410

MapMan bin: RNA homeostasis > mitochondrial mRNA homeostasis > poly(A)-specific ribonuclease *(AHG2)
Identifier: 16.3.4
Parent bin: RNA homeostasis > mitochondrial mRNA homeostasis
